Glycogen biosynthesis in Myiagra hebetior

Class: Glycan biosynthesis. Proteins placed by automatic annotation (unreviewed entries).

Member: glycogen(starch) synthase (EC 2.4.1.11). Genes: Gys2 (MYIHEB_R09240, A0A7K9IYG8)
  [(1->4)-alpha-D-glucosyl](n) + UDP-alpha-D-glucose = [(1->4)-alpha-D-glucosyl](n+1) + UDP + H(+) [RHEA:18549]
Member: UTP--glucose-1-phosphate uridylyltransferase (EC 2.7.7.9). Genes: Ugp2 (MYIHEB_R11501, A0A7K9J1T1)
  alpha-D-glucose 1-phosphate + UTP + H(+) = UDP-alpha-D-glucose + diphosphate [RHEA:19889]
